Organism: Daucus carota
Source: PlantRegMap (part 2 of 2)
Method: promoter scan with the factor's binding motif, no further support

Genes with the motif in their promoter, continued:
DCAR_016380 DCAR_016402 DCAR_016404 DCAR_016411 DCAR_016433 DCAR_016444 DCAR_016446 DCAR_016447 DCAR_016455 DCAR_016458 DCAR_016481 DCAR_016483 DCAR_016484 DCAR_016511 DCAR_016516 DCAR_016518 DCAR_016523 DCAR_016524 DCAR_016536 DCAR_016543 DCAR_016562 DCAR_016579 DCAR_016580 DCAR_016612 DCAR_016615
DCAR_016620 DCAR_016635 DCAR_016649 DCAR_016651 DCAR_016652 DCAR_016653 DCAR_016656 DCAR_016661 DCAR_016665 DCAR_016669 DCAR_016671 DCAR_016686 DCAR_016694 DCAR_016695 DCAR_016698 DCAR_016704 DCAR_016705 DCAR_016712 DCAR_016715 DCAR_016716 DCAR_016722 DCAR_016725 DCAR_016727 DCAR_016731 DCAR_016736
DCAR_016741 DCAR_016743 DCAR_016744 DCAR_016779 DCAR_016780 DCAR_016781 DCAR_016793 DCAR_016798 DCAR_016799 DCAR_016801 DCAR_016818 DCAR_016828 DCAR_016840 DCAR_016853 DCAR_016854 DCAR_016855 DCAR_016876 DCAR_016881 DCAR_016887 DCAR_016896 DCAR_016906 DCAR_016910 DCAR_016912 DCAR_016918 DCAR_016919
DCAR_016924 DCAR_016929 DCAR_016933 DCAR_016938 DCAR_016941 DCAR_016949 DCAR_016959 DCAR_016960 DCAR_016978 DCAR_016980 DCAR_016981 DCAR_016982 DCAR_016990 DCAR_016993 DCAR_017000 DCAR_017005 DCAR_017006 DCAR_017011 DCAR_017021 DCAR_017048 DCAR_017052 DCAR_017053 DCAR_017060 DCAR_017068 DCAR_017078
DCAR_017080 DCAR_017085 DCAR_017095 DCAR_017111 DCAR_017121 DCAR_017123 DCAR_017131 DCAR_017134 DCAR_017136 DCAR_017142 DCAR_017144 DCAR_017156 DCAR_017166 DCAR_017178 DCAR_017180 DCAR_017181 DCAR_017204 DCAR_017219 DCAR_017238 DCAR_017247 DCAR_017258 DCAR_017259 DCAR_017264 DCAR_017272 DCAR_017285
DCAR_017291 DCAR_017304 DCAR_017305 DCAR_017309 DCAR_017311 DCAR_017312 DCAR_017313 DCAR_017320 DCAR_017343 DCAR_017348 DCAR_017365 DCAR_017382 DCAR_017392 DCAR_017394 DCAR_017412 DCAR_017438 DCAR_017448 DCAR_017474 DCAR_017502 DCAR_017510 DCAR_017527 DCAR_017558 DCAR_017563 DCAR_017566 DCAR_017572
DCAR_017573 DCAR_017575 DCAR_017577 DCAR_017599 DCAR_017610 DCAR_017614 DCAR_017617 DCAR_017623 DCAR_017634 DCAR_017658 DCAR_017670 DCAR_017678 DCAR_017694 DCAR_017706 DCAR_017708 DCAR_017709 DCAR_017714 DCAR_017720 DCAR_017723 DCAR_017726 DCAR_017732 DCAR_017756 DCAR_017761 DCAR_017763 DCAR_017783
DCAR_017785 DCAR_017791 DCAR_017792 DCAR_017798 DCAR_017799 DCAR_017800 DCAR_017806 DCAR_017810 DCAR_017842 DCAR_017848 DCAR_017853 DCAR_017856 DCAR_017862 DCAR_017871 DCAR_017873 DCAR_017880 DCAR_017885 DCAR_017892 DCAR_017898 DCAR_017917 DCAR_017922 DCAR_017933 DCAR_017934 DCAR_017946 DCAR_017947
DCAR_017951 DCAR_017968 DCAR_017970 DCAR_017973 DCAR_017974 DCAR_017989 DCAR_017997 DCAR_018008 DCAR_018013 DCAR_018042 DCAR_018043 DCAR_018068 DCAR_018095 DCAR_018096 DCAR_018118 DCAR_018125 DCAR_018136 DCAR_018137 DCAR_018154 DCAR_018160 DCAR_018162 DCAR_018210 DCAR_018220 DCAR_018229 DCAR_018234
DCAR_018241 DCAR_018250 DCAR_018262 DCAR_018294 DCAR_018304 DCAR_018306 DCAR_018311 DCAR_018316 DCAR_018317 DCAR_018325 DCAR_018337 DCAR_018370 DCAR_018377 DCAR_018380 DCAR_018385 DCAR_018390 DCAR_018403 DCAR_018407 DCAR_018417 DCAR_018420 DCAR_018426 DCAR_018443 DCAR_018449 DCAR_018450 DCAR_018465
DCAR_018499 DCAR_018500 DCAR_018501 DCAR_018507 DCAR_018523 DCAR_018533 DCAR_018534 DCAR_018535 DCAR_018544 DCAR_018569 DCAR_018573 DCAR_018574 DCAR_018580 DCAR_018583 DCAR_018590 DCAR_018593 DCAR_018597 DCAR_018600 DCAR_018601 DCAR_018603 DCAR_018618 DCAR_018620 DCAR_018625 DCAR_018628 DCAR_018635
DCAR_018645 DCAR_018668 DCAR_018673 DCAR_018674 DCAR_018682 DCAR_018683 DCAR_018696 DCAR_018712 DCAR_018738 DCAR_018750 DCAR_018752 DCAR_018753 DCAR_018756 DCAR_018776 DCAR_018789 DCAR_018790 DCAR_018815 DCAR_018823 DCAR_018826 DCAR_018827 DCAR_018837 DCAR_018838 DCAR_018839 DCAR_018844 DCAR_018870
DCAR_018873 DCAR_018878 DCAR_018879 DCAR_018882 DCAR_018883 DCAR_018893 DCAR_018895 DCAR_018899 DCAR_018902 DCAR_018920 DCAR_018923 DCAR_018940 DCAR_018950 DCAR_018952 DCAR_018963 DCAR_018977 DCAR_019000 DCAR_019003 DCAR_019006 DCAR_019011 DCAR_019029 DCAR_019042 DCAR_019047 DCAR_019055 DCAR_019063
DCAR_019066 DCAR_019070 DCAR_019072 DCAR_019081 DCAR_019085 DCAR_019086 DCAR_019087 DCAR_019095 DCAR_019124 DCAR_019130 DCAR_019145 DCAR_019157 DCAR_019162 DCAR_019163 DCAR_019166 DCAR_019173 DCAR_019192 DCAR_019196 DCAR_019202 DCAR_019207 DCAR_019214 DCAR_019217 DCAR_019221 DCAR_019227 DCAR_019264
DCAR_019284 DCAR_019292 DCAR_019305 DCAR_019307 DCAR_019309 DCAR_019310 DCAR_019317 DCAR_019323 DCAR_019344 DCAR_019364 DCAR_019376 DCAR_019377 DCAR_019378 DCAR_019382 DCAR_019385 DCAR_019390 DCAR_019397 DCAR_019399 DCAR_019403 DCAR_019405 DCAR_019406 DCAR_019408 DCAR_019423 DCAR_019434 DCAR_019442
DCAR_019445 DCAR_019448 DCAR_019451 DCAR_019457 DCAR_019459 DCAR_019465 DCAR_019466 DCAR_019468 DCAR_019491 DCAR_019493 DCAR_019506 DCAR_019512 DCAR_019523 DCAR_019525 DCAR_019526 DCAR_019528 DCAR_019553 DCAR_019558 DCAR_019568 DCAR_019576 DCAR_019580 DCAR_019581 DCAR_019585 DCAR_019588 DCAR_019604
DCAR_019605 DCAR_019610 DCAR_019612 DCAR_019634 DCAR_019637 DCAR_019662 DCAR_019677 DCAR_019679 DCAR_019681 DCAR_019685 DCAR_019687 DCAR_019707 DCAR_019708 DCAR_019717 DCAR_019719 DCAR_019721 DCAR_019740 DCAR_019742 DCAR_019747 DCAR_019756 DCAR_019761 DCAR_019765 DCAR_019767 DCAR_019776 DCAR_019778
DCAR_019779 DCAR_019788 DCAR_019792 DCAR_019793 DCAR_019801 DCAR_019802 DCAR_019806 DCAR_019819 DCAR_019821 DCAR_019830 DCAR_019841 DCAR_019843 DCAR_019850 DCAR_019856 DCAR_019864 DCAR_019865 DCAR_019870 DCAR_019887 DCAR_019913 DCAR_019918 DCAR_019921 DCAR_019923 DCAR_019925 DCAR_019935 DCAR_019963
DCAR_019964 DCAR_019975 DCAR_019992 DCAR_019994 DCAR_019996 DCAR_020007 DCAR_020018 DCAR_020023 DCAR_020034 DCAR_020049 DCAR_020072 DCAR_020075 DCAR_020091 DCAR_020105 DCAR_020106 DCAR_020125 DCAR_020128 DCAR_020154 DCAR_020167 DCAR_020170 DCAR_020171 DCAR_020177 DCAR_020189 DCAR_020196 DCAR_020197
DCAR_020200 DCAR_020235 DCAR_020236 DCAR_020239 DCAR_020243 DCAR_020266 DCAR_020269 DCAR_020275 DCAR_020276 DCAR_020279 DCAR_020289 DCAR_020295 DCAR_020325 DCAR_020338 DCAR_020339 DCAR_020345 DCAR_020350 DCAR_020356 DCAR_020387 DCAR_020390 DCAR_020393 DCAR_020407 DCAR_020414 DCAR_020424 DCAR_020428
DCAR_020432 DCAR_020436 DCAR_020437 DCAR_020451 DCAR_020462 DCAR_020470 DCAR_020475 DCAR_020485 DCAR_020496 DCAR_020499 DCAR_020513 DCAR_020515 DCAR_020555 DCAR_020562 DCAR_020572 DCAR_020576 DCAR_020582 DCAR_020586 DCAR_020595 DCAR_020597 DCAR_020614 DCAR_020616 DCAR_020619 DCAR_020622 DCAR_020640
DCAR_020643 DCAR_020645 DCAR_020646 DCAR_020649 DCAR_020650 DCAR_020658 DCAR_020661 DCAR_020676 DCAR_020681 DCAR_020686 DCAR_020695 DCAR_020701 DCAR_020709 DCAR_020714 DCAR_020718 DCAR_020719 DCAR_020732 DCAR_020739 DCAR_020746 DCAR_020749 DCAR_020755 DCAR_020757 DCAR_020763 DCAR_020767 DCAR_020778
DCAR_020783 DCAR_020795 DCAR_020796 DCAR_020804 DCAR_020808 DCAR_020817 DCAR_020832 DCAR_020863 DCAR_020866 DCAR_020868 DCAR_020876 DCAR_020877 DCAR_020883 DCAR_020899 DCAR_020902 DCAR_020903 DCAR_020907 DCAR_020909 DCAR_020915 DCAR_020919 DCAR_020929 DCAR_020931 DCAR_020940 DCAR_020954 DCAR_020967
DCAR_020968 DCAR_020974 DCAR_020976 DCAR_020990 DCAR_020997 DCAR_021009 DCAR_021043 DCAR_021051 DCAR_021057 DCAR_021058 DCAR_021063 DCAR_021067 DCAR_021068 DCAR_021069 DCAR_021070 DCAR_021074 DCAR_021077 DCAR_021078 DCAR_021085 DCAR_021093 DCAR_021094 DCAR_021108 DCAR_021111 DCAR_021127 DCAR_021135
DCAR_021136 DCAR_021137 DCAR_021138 DCAR_021139 DCAR_021140 DCAR_021141 DCAR_021142 DCAR_021157 DCAR_021196 DCAR_021201 DCAR_021208 DCAR_021228 DCAR_021231 DCAR_021233 DCAR_021239 DCAR_021245 DCAR_021253 DCAR_021258 DCAR_021261 DCAR_021264 DCAR_021266 DCAR_021286 DCAR_021294 DCAR_021305 DCAR_021350
DCAR_021358 DCAR_021370 DCAR_021373 DCAR_021384 DCAR_021388 DCAR_021391 DCAR_021395 DCAR_021399 DCAR_021412 DCAR_021424 DCAR_021427 DCAR_021432 DCAR_021439 DCAR_021448 DCAR_021449 DCAR_021459 DCAR_021492 DCAR_021495 DCAR_021506 DCAR_021518 DCAR_021530 DCAR_021535 DCAR_021536 DCAR_021537 DCAR_021540
DCAR_021541 DCAR_021553 DCAR_021555 DCAR_021577 DCAR_021578 DCAR_021583 DCAR_021584 DCAR_021589 DCAR_021592 DCAR_021619 DCAR_021621 DCAR_021624 DCAR_021625 DCAR_021626 DCAR_021639 DCAR_021643 DCAR_021645 DCAR_021647 DCAR_021655 DCAR_021656 DCAR_021664 DCAR_021671 DCAR_021674 DCAR_021677 DCAR_021680
DCAR_021683 DCAR_021690 DCAR_021707 DCAR_021717 DCAR_021722 DCAR_021734 DCAR_021737 DCAR_021745 DCAR_021762 DCAR_021779 DCAR_021782 DCAR_021799 DCAR_021806 DCAR_021810 DCAR_021818 DCAR_021821 DCAR_021834 DCAR_021847 DCAR_021864 DCAR_021870 DCAR_021904 DCAR_021907 DCAR_021908 DCAR_021924 DCAR_021938
DCAR_021949 DCAR_021958 DCAR_021969 DCAR_021970 DCAR_021977 DCAR_021990 DCAR_021994 DCAR_021995 DCAR_022003 DCAR_022004 DCAR_022010 DCAR_022012 DCAR_022016 DCAR_022035 DCAR_022051 DCAR_022059 DCAR_022070 DCAR_022078 DCAR_022082 DCAR_022084 DCAR_022085 DCAR_022093 DCAR_022110 DCAR_022114 DCAR_022115
DCAR_022118 DCAR_022124 DCAR_022126 DCAR_022137 DCAR_022138 DCAR_022142 DCAR_022143 DCAR_022146 DCAR_022151 DCAR_022152 DCAR_022167 DCAR_022170 DCAR_022172 DCAR_022183 DCAR_022195 DCAR_022196 DCAR_022200 DCAR_022201 DCAR_022203 DCAR_022205 DCAR_022207 DCAR_022209 DCAR_022211 DCAR_022213 DCAR_022215
DCAR_022217 DCAR_022220 DCAR_022228 DCAR_022243 DCAR_022251 DCAR_022254 DCAR_022261 DCAR_022281 DCAR_022333 DCAR_022341 DCAR_022343 DCAR_022351 DCAR_022368 DCAR_022370 DCAR_022408 DCAR_022413 DCAR_022422 DCAR_022424 DCAR_022425 DCAR_022443 DCAR_022448 DCAR_022468 DCAR_022480 DCAR_022499 DCAR_022504
DCAR_022507 DCAR_022510 DCAR_022522 DCAR_022527 DCAR_022529 DCAR_022530 DCAR_022551 DCAR_022553 DCAR_022555 DCAR_022561 DCAR_022565 DCAR_022578 DCAR_022586 DCAR_022598 DCAR_022602 DCAR_022609 DCAR_022611 DCAR_022616 DCAR_022617 DCAR_022625 DCAR_022628 DCAR_022652 DCAR_022665 DCAR_022666 DCAR_022669
DCAR_022675 DCAR_022682 DCAR_022683 DCAR_022685 DCAR_022690 DCAR_022693 DCAR_022695 DCAR_022709 DCAR_022731 DCAR_022738 DCAR_022739 DCAR_022749 DCAR_022756 DCAR_022766 DCAR_022770 DCAR_022780 DCAR_022788 DCAR_022789 DCAR_022798 DCAR_022811 DCAR_022813 DCAR_022815 DCAR_022816 DCAR_022834 DCAR_022852
DCAR_022872 DCAR_022891 DCAR_022899 DCAR_022900 DCAR_022902 DCAR_022903 DCAR_022908 DCAR_022909 DCAR_022925 DCAR_022933 DCAR_022936 DCAR_022938 DCAR_022952 DCAR_022960 DCAR_022970 DCAR_022983 DCAR_023004 DCAR_023005 DCAR_023008 DCAR_023010 DCAR_023017 DCAR_023019 DCAR_023020 DCAR_023038 DCAR_023040
DCAR_023041 DCAR_023048 DCAR_023063 DCAR_023068 DCAR_023087 DCAR_023090 DCAR_023110 DCAR_023125 DCAR_023128 DCAR_023133 DCAR_023136 DCAR_023147 DCAR_023150 DCAR_023154 DCAR_023157 DCAR_023163 DCAR_023191 DCAR_023210 DCAR_023214 DCAR_023245 DCAR_023246 DCAR_023248 DCAR_023258 DCAR_023260 DCAR_023269
DCAR_023275 DCAR_023285 DCAR_023290 DCAR_023292 DCAR_023293 DCAR_023307 DCAR_023332 DCAR_023340 DCAR_023362 DCAR_023369 DCAR_023372 DCAR_023376 DCAR_023382 DCAR_023384 DCAR_023404 DCAR_023411 DCAR_023447 DCAR_023456 DCAR_023463 DCAR_023468 DCAR_023484 DCAR_023487 DCAR_023491 DCAR_023495 DCAR_023506
DCAR_023509 DCAR_023521 DCAR_023525 DCAR_023542 DCAR_023575 DCAR_023577 DCAR_023586 DCAR_023587 DCAR_023593 DCAR_023596 DCAR_023607 DCAR_023611 DCAR_023615 DCAR_023619 DCAR_023621 DCAR_023628 DCAR_023634 DCAR_023640 DCAR_023641 DCAR_023653 DCAR_023660 DCAR_023680 DCAR_023685 DCAR_023686 DCAR_023693
DCAR_023700 DCAR_023708 DCAR_023738 DCAR_023763 DCAR_023795 DCAR_023806 DCAR_023814 DCAR_023821 DCAR_023824 DCAR_023826 DCAR_023833 DCAR_023850 DCAR_023863 DCAR_023870 DCAR_023872 DCAR_023882 DCAR_023890 DCAR_023894 DCAR_023908 DCAR_023912 DCAR_023918 DCAR_023927 DCAR_023939 DCAR_023940 DCAR_023943
DCAR_023945 DCAR_023946 DCAR_023955 DCAR_023962 DCAR_023965 DCAR_023976 DCAR_023985 DCAR_023992 DCAR_023994 DCAR_023995 DCAR_023996 DCAR_023998 DCAR_023999 DCAR_024007 DCAR_024017 DCAR_024026 DCAR_024044 DCAR_024046 DCAR_024047 DCAR_024065 DCAR_024070 DCAR_024075 DCAR_024077 DCAR_024101 DCAR_024103
DCAR_024116 DCAR_024126 DCAR_024143 DCAR_024152 DCAR_024154 DCAR_024155 DCAR_024166 DCAR_024174 DCAR_024189 DCAR_024219 DCAR_024222 DCAR_024226 DCAR_024278 DCAR_024282 DCAR_024286 DCAR_024289 DCAR_024301 DCAR_024303 DCAR_024304 DCAR_024308 DCAR_024316 DCAR_024317 DCAR_024336 DCAR_024365 DCAR_024404
DCAR_024405 DCAR_024413 DCAR_024421 DCAR_024432 DCAR_024434 DCAR_024443 DCAR_024456 DCAR_024463 DCAR_024465 DCAR_024471 DCAR_024474 DCAR_024480 DCAR_024484 DCAR_024510 DCAR_024511 DCAR_024512 DCAR_024513 DCAR_024522 DCAR_024545 DCAR_024546 DCAR_024558 DCAR_024559 DCAR_024564 DCAR_024569 DCAR_024574
DCAR_024576 DCAR_024577 DCAR_024579 DCAR_024582 DCAR_024584 DCAR_024588 DCAR_024602 DCAR_024605 DCAR_024606 DCAR_024610 DCAR_024613 DCAR_024614 DCAR_024622 DCAR_024629 DCAR_024631 DCAR_024636 DCAR_024638 DCAR_024640 DCAR_024647 DCAR_024659 DCAR_024660 DCAR_024668 DCAR_024672 DCAR_024673 DCAR_024703
DCAR_024716 DCAR_024730 DCAR_024736 DCAR_024742 DCAR_024755 DCAR_024758 DCAR_024759 DCAR_024761 DCAR_024762 DCAR_024783 DCAR_024801 DCAR_024823 DCAR_024827 DCAR_024830 DCAR_024832 DCAR_024834 DCAR_024841 DCAR_024844 DCAR_024846 DCAR_024853 DCAR_024856 DCAR_024875 DCAR_024880 DCAR_024888 DCAR_024895
DCAR_024898 DCAR_024901 DCAR_024903 DCAR_024906 DCAR_024909 DCAR_024912 DCAR_024949 DCAR_024953 DCAR_024964 DCAR_024968 DCAR_024985 DCAR_024992 DCAR_025006 DCAR_025015 DCAR_025029 DCAR_025030 DCAR_025036 DCAR_025037 DCAR_025042 DCAR_025046 DCAR_025055 DCAR_025061 DCAR_025092 DCAR_025093 DCAR_025102
DCAR_025112 DCAR_025138 DCAR_025139 DCAR_025140 DCAR_025145 DCAR_025147 DCAR_025161 DCAR_025165 DCAR_025167 DCAR_025176 DCAR_025191 DCAR_025198 DCAR_025202 DCAR_025212 DCAR_025214 DCAR_025218 DCAR_025229 DCAR_025236 DCAR_025255 DCAR_025258 DCAR_025260 DCAR_025261 DCAR_025266 DCAR_025276 DCAR_025281
DCAR_025288 DCAR_025300 DCAR_025305 DCAR_025315 DCAR_025316 DCAR_025338 DCAR_025340 DCAR_025345 DCAR_025348 DCAR_025352 DCAR_025355 DCAR_025375 DCAR_025380 DCAR_025412 DCAR_025413 DCAR_025441 DCAR_025450 DCAR_025457 DCAR_025462 DCAR_025468 DCAR_025474 DCAR_025475 DCAR_025477 DCAR_025487 DCAR_025500
DCAR_025501 DCAR_025506 DCAR_025515 DCAR_025525 DCAR_025529 DCAR_025535 DCAR_025576 DCAR_025577 DCAR_025614 DCAR_025615 DCAR_025619 DCAR_025630 DCAR_025636 DCAR_025639 DCAR_025645 DCAR_025653 DCAR_025664 DCAR_025672 DCAR_025674 DCAR_025681 DCAR_025702 DCAR_025710 DCAR_025712 DCAR_025718 DCAR_025727
DCAR_025734 DCAR_025744 DCAR_025752 DCAR_025759 DCAR_025760 DCAR_025767 DCAR_025770 DCAR_025780 DCAR_025799 DCAR_025813 DCAR_025814 DCAR_025816 DCAR_025818 DCAR_025823 DCAR_025831 DCAR_025832 DCAR_025836 DCAR_025839 DCAR_025844 DCAR_025849 DCAR_025852 DCAR_025856 DCAR_025863 DCAR_025873 DCAR_025876
DCAR_025890 DCAR_025893 DCAR_025901 DCAR_025902 DCAR_025906 DCAR_025928 DCAR_025937 DCAR_025950 DCAR_025956 DCAR_025969 DCAR_025970 DCAR_025972 DCAR_025976 DCAR_025983 DCAR_025984 DCAR_026001 DCAR_026009 DCAR_026011 DCAR_026031 DCAR_026033 DCAR_026038 DCAR_026041 DCAR_026058 DCAR_026061 DCAR_026078
DCAR_026079 DCAR_026082 DCAR_026086 DCAR_026092 DCAR_026096 DCAR_026115 DCAR_026134 DCAR_026137 DCAR_026153 DCAR_026161 DCAR_026163 DCAR_026166 DCAR_026167 DCAR_026168 DCAR_026209 DCAR_026214 DCAR_026221 DCAR_026226 DCAR_026234 DCAR_026255 DCAR_026257 DCAR_026258 DCAR_026262 DCAR_026275 DCAR_026284
DCAR_026291 DCAR_026293 DCAR_026319 DCAR_026326 DCAR_026327 DCAR_026330 DCAR_026333 DCAR_026334 DCAR_026336 DCAR_026337 DCAR_026350 DCAR_026354 DCAR_026365 DCAR_026374 DCAR_026375 DCAR_026378 DCAR_026379 DCAR_026380 DCAR_026387 DCAR_026395 DCAR_026405 DCAR_026408 DCAR_026417 DCAR_026420 DCAR_026421
DCAR_026423 DCAR_026424 DCAR_026425 DCAR_026427 DCAR_026429 DCAR_026437 DCAR_026440 DCAR_026442 DCAR_026447 DCAR_026452 DCAR_026455 DCAR_026456 DCAR_026477 DCAR_026478 DCAR_026490 DCAR_026495 DCAR_026504 DCAR_026506 DCAR_026509 DCAR_026514 DCAR_026516 DCAR_026517 DCAR_026537 DCAR_026540 DCAR_026566
DCAR_026568 DCAR_026569 DCAR_026585 DCAR_026589 DCAR_026592 DCAR_026595 DCAR_026602 DCAR_026603 DCAR_026606 DCAR_026620 DCAR_026625 DCAR_026627 DCAR_026633 DCAR_026637 DCAR_026668 DCAR_026670 DCAR_026679 DCAR_026698 DCAR_026701 DCAR_026714 DCAR_026727 DCAR_026736 DCAR_026744 DCAR_026748 DCAR_026752
DCAR_026760 DCAR_026770 DCAR_026786 DCAR_026804 DCAR_026805 DCAR_026818 DCAR_026867 DCAR_026873 DCAR_026877 DCAR_026883 DCAR_026886 DCAR_026898 DCAR_026899 DCAR_026904 DCAR_026922 DCAR_026953 DCAR_026964 DCAR_026967 DCAR_026975 DCAR_026976 DCAR_026978 DCAR_026989 DCAR_026991 DCAR_026999 DCAR_027024
DCAR_027025 DCAR_027043 DCAR_027044 DCAR_027045 DCAR_027047 DCAR_027054 DCAR_027073 DCAR_027075 DCAR_027077 DCAR_027082 DCAR_027088 DCAR_027091 DCAR_027092 DCAR_027098 DCAR_027101 DCAR_027117 DCAR_027118 DCAR_027130 DCAR_027133 DCAR_027165 DCAR_027167 DCAR_027174 DCAR_027181 DCAR_027182 DCAR_027184
DCAR_027185 DCAR_027188 DCAR_027189 DCAR_027193 DCAR_027197 DCAR_027225 DCAR_027227 DCAR_027241 DCAR_027245 DCAR_027259 DCAR_027260 DCAR_027262 DCAR_027284 DCAR_027295 DCAR_027314 DCAR_027321 DCAR_027340 DCAR_027352 DCAR_027354 DCAR_027363 DCAR_027366 DCAR_027369 DCAR_027373 DCAR_027378 DCAR_027380
DCAR_027383 DCAR_027388 DCAR_027398 DCAR_027403 DCAR_027412 DCAR_027419 DCAR_027428 DCAR_027434 DCAR_027453 DCAR_027454 DCAR_027458 DCAR_027459 DCAR_027460 DCAR_027461 DCAR_027462 DCAR_027464 DCAR_027470 DCAR_027474 DCAR_027496 DCAR_027511 DCAR_027515 DCAR_027517 DCAR_027523 DCAR_027535 DCAR_027550
DCAR_027560 DCAR_027590 DCAR_027596 DCAR_027601 DCAR_027602 DCAR_027618 DCAR_027633 DCAR_027650 DCAR_027656 DCAR_027660 DCAR_027661 DCAR_027678 DCAR_027686 DCAR_027695 DCAR_027699 DCAR_027719 DCAR_027721 DCAR_027762 DCAR_027772 DCAR_027774 DCAR_027778 DCAR_027779 DCAR_027795 DCAR_027797 DCAR_027801
DCAR_027818 DCAR_027833 DCAR_027849 DCAR_027856 DCAR_027864 DCAR_027866 DCAR_027872 DCAR_027874 DCAR_027896 DCAR_027898 DCAR_027901 DCAR_027915 DCAR_027920 DCAR_027927 DCAR_027929 DCAR_027944 DCAR_027954 DCAR_027968 DCAR_027987 DCAR_028004 DCAR_028012 DCAR_028025 DCAR_028037 DCAR_028041 DCAR_028054
DCAR_028058 DCAR_028076 DCAR_028087 DCAR_028096 DCAR_028097 DCAR_028102 DCAR_028107 DCAR_028109 DCAR_028125 DCAR_028162 DCAR_028164 DCAR_028166 DCAR_028167 DCAR_028178 DCAR_028197 DCAR_028200 DCAR_028203 DCAR_028210 DCAR_028222 DCAR_028225 DCAR_028231 DCAR_028262 DCAR_028276 DCAR_028283 DCAR_028286
DCAR_028317 DCAR_028323 DCAR_028348 DCAR_028353 DCAR_028365 DCAR_028367 DCAR_028376 DCAR_028377 DCAR_028400 DCAR_028408 DCAR_028414 DCAR_028415 DCAR_028442 DCAR_028446 DCAR_028448 DCAR_028454 DCAR_028460 DCAR_028477 DCAR_028537 DCAR_028549 DCAR_028553 DCAR_028566 DCAR_028568 DCAR_028572 DCAR_028574
DCAR_028575 DCAR_028583 DCAR_028587 DCAR_028598 DCAR_028600 DCAR_028602 DCAR_028610 DCAR_028621 DCAR_028631 DCAR_028655 DCAR_028657 DCAR_028658 DCAR_028662 DCAR_028666 DCAR_028687 DCAR_028689 DCAR_028692 DCAR_028695 DCAR_028696 DCAR_028701 DCAR_028710 DCAR_028715 DCAR_028737 DCAR_028741 DCAR_028746
DCAR_028761 DCAR_028762 DCAR_028764 DCAR_028777 DCAR_028782 DCAR_028785 DCAR_028788 DCAR_028790 DCAR_028802 DCAR_028820 DCAR_028844 DCAR_028848 DCAR_028858 DCAR_028864 DCAR_028865 DCAR_028889 DCAR_028890 DCAR_028892 DCAR_028898 DCAR_028900 DCAR_028901 DCAR_028902 DCAR_028903 DCAR_028905 DCAR_028918
DCAR_028922 DCAR_028927 DCAR_028928 DCAR_028944 DCAR_028951 DCAR_028972 DCAR_028992 DCAR_028998 DCAR_029004 DCAR_029007 DCAR_029025 DCAR_029033 DCAR_029048 DCAR_029050 DCAR_029052 DCAR_029058 DCAR_029076 DCAR_029094 DCAR_029098 DCAR_029102 DCAR_029111 DCAR_029119 DCAR_029140 DCAR_029170 DCAR_029171
DCAR_029191 DCAR_029203 DCAR_029205 DCAR_029206 DCAR_029221 DCAR_029237 DCAR_029239 DCAR_029243 DCAR_029262 DCAR_029274 DCAR_029284 DCAR_029289 DCAR_029291 DCAR_029293 DCAR_029340 DCAR_029342 DCAR_029349 DCAR_029358 DCAR_029367 DCAR_029373 DCAR_029374 DCAR_029377 DCAR_029384 DCAR_029386 DCAR_029393
DCAR_029396 DCAR_029408 DCAR_029415 DCAR_029416 DCAR_029427 DCAR_029433 DCAR_029443 DCAR_029447 DCAR_029449 DCAR_029458 DCAR_029460 DCAR_029467 DCAR_029471 DCAR_029478 DCAR_029481 DCAR_029489 DCAR_029494 DCAR_029495 DCAR_029496 DCAR_029500 DCAR_029504 DCAR_029507 DCAR_029511 DCAR_029530 DCAR_029537
DCAR_029542 DCAR_029567 DCAR_029570 DCAR_029571 DCAR_029572 DCAR_029583 DCAR_029590 DCAR_029596 DCAR_029599 DCAR_029602 DCAR_029659 DCAR_029663 DCAR_029705 DCAR_029707 DCAR_029718 DCAR_029721 DCAR_029727 DCAR_029733 DCAR_029743 DCAR_029748 DCAR_029770 DCAR_029777 DCAR_029789 DCAR_029799 DCAR_029807
DCAR_029810 DCAR_029838 DCAR_029862 DCAR_029864 DCAR_029871 DCAR_029881 DCAR_029887 DCAR_029891 DCAR_029893 DCAR_029894 DCAR_029915 DCAR_029916 DCAR_029917 DCAR_029926 DCAR_029947 DCAR_029950 DCAR_029953 DCAR_029964 DCAR_029969 DCAR_029979 DCAR_029983 DCAR_029987 DCAR_030006 DCAR_030017 DCAR_030022
DCAR_030039 DCAR_030040 DCAR_030063 DCAR_030065 DCAR_030067 DCAR_030078 DCAR_030079 DCAR_030084 DCAR_030086 DCAR_030103 DCAR_030107 DCAR_030120 DCAR_030121 DCAR_030123 DCAR_030127 DCAR_030128 DCAR_030134 DCAR_030137 DCAR_030148 DCAR_030156 DCAR_030158 DCAR_030174 DCAR_030180 DCAR_030183 DCAR_030185
DCAR_030187 DCAR_030188 DCAR_030210 DCAR_030214 DCAR_030219 DCAR_030226 DCAR_030258 DCAR_030275 DCAR_030277 DCAR_030280 DCAR_030293 DCAR_030330 DCAR_030337 DCAR_030365 DCAR_030366 DCAR_030367 DCAR_030371 DCAR_030378 DCAR_030387 DCAR_030415 DCAR_030418 DCAR_030452 DCAR_030457 DCAR_030477 DCAR_030482
DCAR_030484 DCAR_030485 DCAR_030488 DCAR_030489 DCAR_030494 DCAR_030501 DCAR_030504 DCAR_030510 DCAR_030513 DCAR_030516 DCAR_030521 DCAR_030529 DCAR_030542 DCAR_030543 DCAR_030545 DCAR_030548 DCAR_030555 DCAR_030558 DCAR_030561 DCAR_030566 DCAR_030574 DCAR_030589 DCAR_030602 DCAR_030617 DCAR_030625
DCAR_030627 DCAR_030643 DCAR_030670 DCAR_030697 DCAR_030701 DCAR_030702 DCAR_030705 DCAR_030710 DCAR_030713 DCAR_030719 DCAR_030729 DCAR_030734 DCAR_030739 DCAR_030742 DCAR_030749 DCAR_030758 DCAR_030759 DCAR_030763 DCAR_030766 DCAR_030772 DCAR_030774 DCAR_030780 DCAR_030796 DCAR_030797 DCAR_030798
DCAR_030813 DCAR_030816 DCAR_030820 DCAR_030822 DCAR_030825 DCAR_030826 DCAR_030835 DCAR_030851 DCAR_030857 DCAR_030865 DCAR_030882 DCAR_030888 DCAR_030894 DCAR_030899 DCAR_030900 DCAR_030904 DCAR_030909 DCAR_030916 DCAR_030944 DCAR_030972 DCAR_030973 DCAR_030986 DCAR_031005 DCAR_031007 DCAR_031046
DCAR_031051 DCAR_031055 DCAR_031066 DCAR_031082 DCAR_031097 DCAR_031111 DCAR_031120 DCAR_031122 DCAR_031125 DCAR_031137 DCAR_031153 DCAR_031158 DCAR_031179 DCAR_031180 DCAR_031182 DCAR_031190 DCAR_031194 DCAR_031198 DCAR_031218 DCAR_031226 DCAR_031229 DCAR_031230 DCAR_031233 DCAR_031245 DCAR_031249
DCAR_031252 DCAR_031253 DCAR_031261 DCAR_031299 DCAR_031301 DCAR_031320 DCAR_031327 DCAR_031328 DCAR_031332 DCAR_031335 DCAR_031349 DCAR_031352 DCAR_031361 DCAR_031374 DCAR_031379 DCAR_031419 DCAR_031420 DCAR_031430 DCAR_031445 DCAR_031451 DCAR_031452 DCAR_031456 DCAR_031469 DCAR_031478 DCAR_031482
DCAR_031492 DCAR_031494 DCAR_031497 DCAR_031499 DCAR_031509 DCAR_031511 DCAR_031512 DCAR_031516 DCAR_031519 DCAR_031548 DCAR_031549 DCAR_031554 DCAR_031569 DCAR_031570 DCAR_031578 DCAR_031579 DCAR_031580 DCAR_031588 DCAR_031590 DCAR_031597 DCAR_031604 DCAR_031641 DCAR_031652 DCAR_031656 DCAR_031659
DCAR_031662 DCAR_031665 DCAR_031679 DCAR_031711 DCAR_031715 DCAR_031716 DCAR_031739 DCAR_031741 DCAR_031742 DCAR_031773 DCAR_031778 DCAR_031791 DCAR_031798 DCAR_031808 DCAR_031809 DCAR_031812 DCAR_031813 DCAR_031818 DCAR_031821 DCAR_031822 DCAR_031832 DCAR_031847 DCAR_031861 DCAR_031873 DCAR_031876
DCAR_031877 DCAR_031879 DCAR_031898 DCAR_031902 DCAR_031924 DCAR_031928 DCAR_031974 DCAR_031989 DCAR_031993 DCAR_031997 DCAR_032029 DCAR_032037 DCAR_032041 DCAR_032042 DCAR_032060 DCAR_032096 DCAR_032104 DCAR_032117 DCAR_032128 DCAR_032129 DCAR_032132 DCAR_032133 DCAR_032135 DCAR_032136 DCAR_032138
DCAR_032146 DCAR_032174 DCAR_032178 DCAR_032179 DCAR_032185 DCAR_032186 DCAR_032187 DCAR_032208 DCAR_032211 DCAR_032212 DCAR_032220 DCAR_032224 DCAR_032239 DCAR_032252 DCAR_032258 DCAR_032276 DCAR_032279 DCAR_032285 DCAR_032289 DCAR_032302 DCAR_032319 DCAR_032320 DCAR_032371 DCAR_032382 DCAR_032392
DCAR_032394 DCAR_032396 DCAR_032397 DCAR_032426 DCAR_032437 DCAR_032451 DCAR_032461 DCAR_032474

Regulon: DCAR_011853 targets
